Protein lipoylation via endogenous pathway in Haliangium ochraceum DSM 14365

Class: Protein modification. Proteins placed by automatic annotation (unreviewed entries).

Sub-pathway: protein N(6)-(lipoyl)lysine from octanoyl-[acyl-carrier-protein]
Step 1 of 2: lipoyl(octanoyl) transferase (EC 2.3.1.181). Genes: Hoch_4158 (D0LKT6), lipB (Hoch_6764, D0LUA5)
  octanoyl-[ACP] + L-lysyl-[protein] = N(6)-octanoyl-L-lysyl-[protein] + holo-[ACP] + H(+) [RHEA:17665]
Step 2 of 2: lipoyl synthase (EC 2.8.1.8). Genes: lipA (Hoch_3704, D0LY54)
  [[Fe-S] cluster scaffold protein carrying a second [4Fe-4S](2+) cluster] + N(6)-octanoyl-L-lysyl-[protein] + 2 oxidized [2Fe-2S]-[ferredoxin] + 2 S-adenosyl-L-methionine + 4 H(+) = [[Fe-S] cluster scaffold protein] + N(6)-[(R)-dihydrolipoyl]-L-lysyl-[protein] + 4 Fe(3+) + 2 hydrogen sulfide + 2 5'-deoxyadenosine + 2 L-methionine + 2 reduced [2Fe-2S]-[ferredoxin] [RHEA:16585]
